Organism: Sorghum bicolor
Source: MapMan bin assignment (PLAZA 5.0)

Component LFR (1):
LOC8055439

Component G2481-1 (1):
- LOC8058080 (uncharacterized LOC8058080)

Component DSSP-related (2):
LOC8086222, LOC8057348

Component LUH (5):
LOC110431639, LOC8056531, LOC8082230, LOC8082520, LOC8084696

MapMan bin: Chromatin organisation > nucleosome remodeling > SWI/SNF chromatin remodeling complexes > plant-specific components
Identifier: 12.4.1.3
Parent bin: Chromatin organisation > nucleosome remodeling > SWI/SNF chromatin remodeling complexes
Child terms with annotated genes: Chromatin organisation > nucleosome remodeling > SWI/SNF chromatin remodeling complexes > plant-specific components > component LFR (1); Chromatin organisation > nucleosome remodeling > SWI/SNF chromatin remodeling complexes > plant-specific components > component G2481-1 (1); Chromatin organisation > nucleosome remodeling > SWI/SNF chromatin remodeling complexes > plant-specific components > component DSSP-related (2); Chromatin organisation > nucleosome remodeling > SWI/SNF chromatin remodeling complexes > plant-specific components > component LUH (5)
